# Pyruvate metabolism - Allocoprobacillus halotolerans
KEGG pathway ahq00620
Organism: Allocoprobacillus halotolerans (Prokaryotes > Bacteria > other Bacillota > Allocoprobacillus)
Genes are placed on KEGG's reference pathway by orthology. The organism may not use every step.
Class: Metabolism > Carbohydrate metabolism

Reactions:
- Pyruvate <=> Acetyl-CoA. 2 Reduced ferredoxin + Acetyl-CoA + CO2 + 2 H+ <=> 2 Oxidized ferredoxin + Pyruvate + CoA (R01196, EC 1.2.7.1). Catalysed by pyruvate-ferredoxin/flavodoxin oxidoreductase: nifJ (NMU03_15305).
- Pyruvate <=> Acetyl-CoA. Pyruvate + CoA + Oxidized flavodoxin <=> Acetyl-CoA + CO2 + Reduced flavodoxin (R10866, EC 1.2.8.1). Catalysed by pyruvate-ferredoxin/flavodoxin oxidoreductase: nifJ.
- Pyruvate <=> Phosphoenolpyruvate. ATP + Pyruvate + Orthophosphate <=> AMP + Phosphoenolpyruvate + Diphosphate (R00206, EC 2.7.9.1). Catalysed by pyruvate, orthophosphate dikinase: ppdK (NMU03_14845).
- Acetyl phosphate <=> Acetate. ATP + Acetate <=> ADP + Acetyl phosphate (R00315, EC 2.7.2.1). Catalysed by acetate kinase: NMU03_16730.
- Acetyl phosphate => Acetate. Acetyl phosphate + H2O <=> Acetate + Orthophosphate (R00317, EC 3.6.1.7). Catalysed by acylphosphatase: NMU03_09920.
- Acetyl-CoA + Formate <=> Pyruvate. Acetyl-CoA + Formate <=> CoA + Pyruvate (R00212, EC 2.3.1.54). Catalysed by formate C-acetyltransferase: pflB (NMU03_03140).
- (S)-Malate <=> Pyruvate. (S)-Malate + NAD+ <=> Pyruvate + CO2 + NADH + H+ (R00214, EC 1.1.1.38). Catalysed by malate dehydrogenase (oxaloacetate-decarboxylating): NMU03_10385, NMU03_15230.
- Acetyl-CoA => Malonyl-CoA. ATP + Acetyl-CoA + HCO3- <=> ADP + Orthophosphate + Malonyl-CoA (R00742, EC 6.4.1.2). Catalysed by acetyl-CoA carboxylase, biotin carboxylase subunit: accC (NMU03_11540); acetyl-CoA carboxylase carboxyl transferase subunit alpha: NMU03_11550; acetyl-CoA carboxylase carboxyl transferase subunit beta: accD (NMU03_11545); acetyl-CoA carboxylase biotin carboxyl carrier protein: NMU03_11535.
- Acetyl-CoA => alpha-Isopropylmalate. alpha-Isopropylmalate + CoA <=> Acetyl-CoA + 3-Methyl-2-oxobutanoic acid + H2O (R01213, EC 2.3.3.13). Catalysed by 2-isopropylmalate synthase: leuA (NMU03_08955).
- Oxaloacetate <=> Phosphoenolpyruvate. ATP + Oxaloacetate <=> ADP + Phosphoenolpyruvate + CO2 (R00341, EC 4.1.1.49). Catalysed by phosphoenolpyruvate carboxykinase (ATP): NMU03_09010.
- (S)-Malate <=> Fumarate. (S)-Malate <=> Fumarate + H2O (R01082, EC 4.2.1.2). Catalysed by fumarate hydratase subunit beta: NMU03_12305.
- (S)-Lactate <=> Pyruvate. (S)-Lactate + NAD+ <=> Pyruvate + NADH + H+ (R00703, EC 1.1.1.27). Catalysed by L-lactate dehydrogenase: NMU03_00470.
- Acetaldehyde <=> Acetyl-CoA. Acetaldehyde + CoA + NAD+ <=> Acetyl-CoA + NADH + H+ (R00228, EC 1.2.1.10). Catalysed by acetaldehyde dehydrogenase / alcohol dehydrogenase: adhE (NMU03_09080).
- Acetaldehyde <=> Acetate. Acetaldehyde + NAD+ + H2O <=> Acetate + NADH + H+ (R00710, EC 1.2.1.3). Catalysed by aldehyde dehydrogenase (NAD+): NMU03_06095.
- Ethanol <=> Acetaldehyde. Ethanol + NAD+ <=> Acetaldehyde + NADH + H+ (R00754, EC 1.1.1.1). Catalysed by alcohol dehydrogenase: NMU03_06090; acetaldehyde dehydrogenase / alcohol dehydrogenase: adhE.
- (R)-S-Lactoylglutathione => (R)-Lactate. (R)-S-Lactoylglutathione + H2O <=> Glutathione + (R)-Lactate (R01736, EC 3.1.2.6). Catalysed by hydroxyacylglutathione hydrolase: NMU03_14145.
- (R)-S-Lactoylglutathione <=> Methylglyoxal. (R)-S-Lactoylglutathione <=> Glutathione + Methylglyoxal (R02530, EC 4.4.1.5). Catalysed by lactoylglutathione lyase: NMU03_15175.

Modules complete in this genome:
- Pyruvate oxidation, pyruvate => acetyl-CoA (M00307)
